Aromatic Compound degradation in Saccharopolyspora erythraea NRRL 2338
Subsystem of EMBL GEMs Saccharopolyspora erythraea NRRL 2338, a genome-scale metabolic model of Saccharopolyspora erythraea NRRL 2338. It holds 7 reactions and 7 genes.
The model file names no subsystems; reactions are grouped by the subsystem or pathway that their identifiers have in BiGG, VMH, KEGG or MetaCyc, so a group may be only a fragment of its pathway.

reaction | equation | compartment | EC | gene rule | PMID
BZDH: Benzaldehyde dehydrogenase | H2O + NAD+ + Benzaldehyde -> 2 H+ + NADH + Benzoate | cytosol | 1.2.1.29 | SACE_RS28835 or SACE_RS15245 | -
BCOALIG: Benzoate CoA ligase | ATP + CoA + 4 H+ + Benzoate -> AMP + Diphosphate + Benzoyl-CoA | cytosol | 6.2.1.25 | SACE_RS15180 | -
SUCBZT1: Succinyl:benzoate CoA transferase | 4 H+ + Succinyl-CoA + Benzoate <-> Succinate + Benzoyl-CoA | cytosol | - | SACE_RS08745 | -
SUCBZT2: Succinyl:4-hydroxybenzoate CoA transferase | 4-Hydroxybenzoate + Succinyl-CoA <-> Succinate + 4 hydroxybenoyl CoA | cytosol | - | SACE_RS08745 | -
4HBZR: 4-hydroxybenzoylCoA reducatse | 6 H+ + 4 hydroxybenoyl CoA + Ferredoxin (reduced form 4:2) -> H2O + Benzoyl-CoA + Ferredoxin (oxidized form 4:2) | cytosol | - | SACE_RS22395 and SACE_RS19510 and SACE_RS19500 | -
VNDH_2: VNDH 2 | H2O + NAD+ + 4-Hydroxybenzaldehyde -> 4-Hydroxybenzoate + 2 H+ + NADH | cytosol | 1.2.1.64 | SACE_RS28835 | -
BCOALIG2: 4-hydroxybenzoate--coenzyme A ligase | 4-Hydroxybenzoate + ATP + CoA -> AMP + Diphosphate + 4 hydroxybenoyl CoA | cytosol | 6.2.1.27 | SACE_RS15180 | -

Genes: SACE_RS22395, SACE_RS19510, SACE_RS19500, SACE_RS15180, SACE_RS28835, SACE_RS15245, SACE_RS08745